Rgs22
Organism: Mus musculus (translated from human by orthology)
Evidence: text mining, prediction, high-throughput screens or automatic expansion of pathway diagrams; not curated as such by hand
Identifier: G3UYX5
Protein name: Regulator of G protein signaling 22

Text-mined or predicted regulation:
- Transcription factors without a cited paper, each regulates transcription of Rgs22: Ahr, Ncoa3 [ReMap, DoRothEA confidence D]; Cebpa, Ctcf, Fos, Foxa1, Gata3, Sox2, Stat1, Tfap2c [PAZAR, DoRothEA confidence D]